Adenosylcobalamin biosynthesis in Allocoprococcus comes

Class: Cofactor biosynthesis. Proteins placed by automatic annotation (unreviewed entries).

Sub-pathway: cob(II)yrinate a,c-diamide from sirohydrochlorin (anaerobic route)
Step 6 of 10: cobalt-precorrin-5B (C(1))-methyltransferase (EC 2.1.1.195). Genes: cbiD (DWX03_02040, A0A412QNE2)
  Co-precorrin-5B + S-adenosyl-L-methionine = Co-precorrin-6A + S-adenosyl-L-homocysteine [RHEA:26285]
Step 10 of 10: cobyrinate a,c-diamide synthase (glutamine-hydrolyzing) (EC 6.3.5.11). Genes: cbiA (DWX03_02015, A0A412QNR6)
  cob(II)yrinate + 2 L-glutamine + 2 ATP + 2 H2O = cob(II)yrinate a,c diamide + 2 L-glutamate + 2 ADP + 2 phosphate + 2 H(+) [RHEA:26289]

Sub-pathway: adenosylcobalamin from cob(II)yrinate a,c-diamide
Step 5 of 7: adenosylcobinamide-phosphate guanylyltransferase (EC 2.7.7.62); adenosylcobinamide kinase (EC 2.7.1.156). Genes: DWX03_01975 (A0A3R6GFU7), DWX03_01980 (A0A412QN36)
  adenosylcob(III)inamide phosphate + GTP + H(+) = adenosylcob(III)inamide-GDP + diphosphate [RHEA:22712]
  adenosylcob(III)inamide + ATP = adenosylcob(III)inamide phosphate + ADP + H(+) [RHEA:15769]
  adenosylcob(III)inamide + GTP = adenosylcob(III)inamide phosphate + GDP + H(+) [RHEA:15765]
Step 7 of 7: adenosylcobinamide-GDP ribazoletransferase (EC 2.7.8.26). Genes: cobS (DWX03_02005, A0A3R6E3R6)
  alpha-ribazole + adenosylcob(III)inamide-GDP = adenosylcob(III)alamin + GMP + H(+) [RHEA:16049]
  alpha-ribazole 5'-phosphate + adenosylcob(III)inamide-GDP = adenosylcob(III)alamin 5'-phosphate + GMP + H(+) [RHEA:23560]

Not placed at a step:
Other members. Genes: cobM (DWX03_02030, A0A3E4GUA2), cobJ (DWX03_02025, A0A3E4GUN6), cbiC (DWX03_01970, A0A3R5XFD0), cobD (DWX03_01995, A0A3R6HVB6), cobK (DWX03_02095, A0A412QN58), cbiT (DWX03_02020, A0A412QNM4), cobQ (DWX03_01985, A0A412QNN8)
